A KEGG organism pathway
Organism: Pyricularia pennisetigena (Eukaryotes > Fungi > Ascomycetes > Sordariomycetes)
Derived from the reference map by orthology, which does not show that the pathway is active here.

Interactions and regulation (reference wiring, genes placed by orthology):
  PpBr36_07638 [PEX1] is linked to PpBr36_08639 [PEX6] (relation type not given).
  PpBr36_00995 [PEX7] is linked to PpBr36_00127 [PEX5] (relation type not given).
  PpBr36_00127 [PEX5] is linked to PpBr36_08112 [PEX14] (relation type not given).
  PpBr36_08990 [PEX13] is linked to PpBr36_08112 [PEX14] (relation type not given).

Genes:
  PpBr36_09980: uncharacterized protein [K13335]
  PpBr36_06016: uncharacterized protein [K13336]
  PpBr36_08168: hypothetical protein [K13337]
  PpBr36_07638: hypothetical protein [K13338; EC 3.6.4.-]
  PpBr36_08639: hypothetical protein [K13339; EC 3.6.4.-]
  PpBr36_00995: hypothetical protein [K13341]
  PpBr36_00127: hypothetical protein [K13342]
  PpBr36_08112: hypothetical protein [K13343]
  PpBr36_08990: hypothetical protein [K13344]
  PpBr36_01286: hypothetical protein [K13345]
  PpBr36_09003: hypothetical protein [K13346; EC 2.3.2.27]
  PpBr36_08497: hypothetical protein [K06664; EC 2.3.2.27, 2.3.2.36]
  PpBr36_00131: hypothetical protein [K13350]
  PpBr36_00575: hypothetical protein [K13352]
  PpBr36_00335: hypothetical protein [K13354]
  PpBr36_05915: uncharacterized protein [K13354]
  PpBr36_06381: uncharacterized protein [K13354]
  PpBr36_03138: hypothetical protein [K01796; EC 5.1.99.4]
  PpBr36_06989: hypothetical protein [K08764; EC 2.3.1.176]
  PpBr36_03142: hypothetical protein [K07513; EC 2.3.1.16]
  PpBr36_04068: hypothetical protein [K07513; EC 2.3.1.16]
  PpBr36_10166: uncharacterized protein [K07513; EC 2.3.1.16]
  PpBr36_03509: hypothetical protein [K13237; EC 1.3.1.124]
  PpBr36_01955: hypothetical protein [K12663; EC 5.3.3.21]
  PpBr36_05675: uncharacterized protein [K15628; EC 7.6.2.4]
  PpBr36_07198: hypothetical protein [K15628; EC 7.6.2.4]
  PpBr36_01069: hypothetical protein [K01897; EC 6.2.1.3]
  PpBr36_01837: hypothetical protein [K01897; EC 6.2.1.3]
  PpBr36_03326: hypothetical protein [K01897; EC 6.2.1.3]
  PpBr36_08789: hypothetical protein [K13239; EC 5.3.3.8]
  PpBr36_00349: hypothetical protein [K03426; EC 3.6.1.22]
  PpBr36_01238: hypothetical protein [K00624; EC 2.3.1.7]
  PpBr36_07456: hypothetical protein [K00624; EC 2.3.1.7]
  PpBr36_09187: uncharacterized protein [K13356; EC 1.2.1.84]
  PpBr36_07424: hypothetical protein [K00869; EC 2.7.1.36]
  PpBr36_07119: hypothetical protein [K00830; EC 2.6.1.44, 2.6.1.45, 2.6.1.51]
  PpBr36_01447: hypothetical protein [K00273; EC 1.4.3.3]
  PpBr36_01909: hypothetical protein [K00031; EC 1.1.1.42]
  PpBr36_00554: hypothetical protein [K00306; EC 1.5.3.1, 1.5.3.7]
  PpBr36_07508: hypothetical protein [K01640; EC 4.1.3.4]
  PpBr36_06031: uncharacterized protein [K03781; EC 1.11.1.6]
  PpBr36_10286: uncharacterized protein [K03781; EC 1.11.1.6]
  PpBr36_08277: hypothetical protein [K11187; EC 1.11.1.24]
  PpBr36_09816: uncharacterized protein [K04565; EC 1.15.1.1]
  PpBr36_02596: hypothetical protein [K04564; EC 1.15.1.1]
  PpBr36_08678: hypothetical protein [K04564; EC 1.15.1.1]
  PpBr36_08930: hypothetical protein [K04564; EC 1.15.1.1]
  PpBr36_06397: uncharacterized protein [K00106; EC 1.17.1.4, 1.17.3.2]

This pathway is Peroxisome - Pyricularia pennisetigena.
KEGG pathway ppei04146
Class: Cellular Processes > Transport and catabolism

Peroxisomes are essential organelles that play a key role in redox signalling and lipid homeostasis. They contribute to many crucial metabolic processes such as fatty acid oxidation, biosynthesis of ether lipids and free radical detoxification. The biogenesis of peroxisomes starts with the early peroxins PEX3, PEX16 and PEX19 and proceeds via several steps. The import of membrane proteins into peroxisomes needs PEX19 for recognition, targeting and insertion via docking at PEX3. Matrix proteins in the cytosol are recognized by peroxisomal targeting signals (PTS) and transported to the docking complex at the peroxisomal membrane. Peroxisomes' deficiencies lead to severe and often fatal inherited peroxisomal disorders (PD). PDs are usually classified in two groups. The first group is disorders of peroxisome biogenesis which include Zellweger syndrome, and the second group is single peroxisomal enzyme deficiencies.
